Tryptophan metabolism in Bipolaris sorokiniana
Subsystem of Bipolaris sorokiniana CarveFungi after stoichiometry correction (JorgeAEP/JorgeEspejel_MasterThesis), a genome-scale metabolic model of Bipolaris sorokiniana. It holds 13 reactions and 11 genes.
The model file names no subsystems; reactions are grouped by the subsystem or pathway that their identifiers have in BiGG, VMH, KEGG or MetaCyc, so a group may be only a fragment of its pathway.

- dioxygen + L-tryptophan zwitterion => N-formyl-L-kynurenine zwitterion in the cytosol. L-tryptophan:oxygen 2.3-oxidoreductase (decyclizing) (1.13.11.11|1.13.11.52), encoded by XP_007705480.1.
- N-formyl-L-kynurenine zwitterion + H2O => L-kynurenine + formate + H+ in the cytosol. N-Formyl-L-kynurenine amidohydrolase (3.5.1.9), encoded by XP_007705936.1.
- L-kynurenine + H+ + NADPH(4-) + dioxygen => H2O + 3-hydroxy-L-kynurenine + NADP(3-) in the cytosol. L-Kynurenine.NADPH:oxygen oxidoreductase (3-hydroxylating) (1.14.13.9)_1_1_1_1_1_0_0_0_0_0_0_0_0_0_0_0_0_0_0_0_0_0_0_0_0, encoded by XP_007698677.1.
- 2-oxoglutarate + 3-hydroxy-L-kynurenine <=> 4-(2-amino-3-hydroxyphenyl)-2,4-dioxobutanoate + L-glutamate in the cytosol. 3-Hydroxy-L-kynurenine:2-oxoglutarate aminotransferase (2.6.1.7), encoded by XP_007700006.1.
- H2O + 3-hydroxy-L-kynurenine => 3-hydroxyanthranilate + L-alanine zwitterion + H+ in the cytosol. 3-Hydroxy-L-kynurenine hydrolase (3.7.1.3)_1_1_1_1_1_0_0_0_0_0_0_0_0_0_0_0_0_0_0_0_0_0_0_0_0, encoded by XP_007698207.1 or XP_007703368.1.
- 3-hydroxyanthranilate + dioxygen => aminocarboxymuconate semialdehyde + H+ in the cytosol. 3-Hydroxyanthranilate:oxygen 3.4-oxidoreductase (decyclizing) (1.13.11.6)_1_1_1_1_1_0_0_0_0_0_0_0_0_0_0_0_0_0_0_0_0_0_0_0_0, encoded by XP_007696727.1.
- aminocarboxymuconate semialdehyde + H+ => 2-aminomuconate semialdehyde + CO2 in the cytosol. 2-Amino-3-carboxymuconate semialdehyde carboxy-lyase (4.1.1.45)_1_1_1_1_1_0_0_0_0_0_0_0_0_0_0_0_0_0_0_0_0_0_0_0_0, encoded by XP_007705201.1.
- aminocarboxymuconate semialdehyde => H2O + quinolinate(2-) in the cytosol. aminocarboxymuconate semialdehyde  conversion_1_1_1_1_1_0_0_0_0_0_0_0_0_0_0_0_0_0_0_0_0_0_0_0_0, no gene assigned.
- L-kynurenine + 2-oxoglutarate => 4-(2-aminophenyl)-2,4-dioxobutanoate + L-glutamate in the cytosol. L-Kynurenine:2-oxoglutarate aminotransferase (2.6.1.7), encoded by XP_007700006.1.
- L-kynurenine + H2O => L-alanine zwitterion + anthranilate + H+ in the cytosol. L-Kynurenine hydrolase (3.7.1.3), encoded by XP_007698207.1 or XP_007703368.1.
- 2-oxoglutarate + L-tryptophan zwitterion => L-glutamate + 3-(indol-3-yl)pyruvate in the cytosol. L-Tryptophan:2-oxoglutarate aminotransferase (2.6.1.27), encoded by XP_007696993.1.
- indol-3-ylacetaldehyde + H2O + NAD(1-) => indole-3-acetate + 2 H+ + NADH(2-) in the cytosol. Indole-3-acetaldehyde:NAD+ oxidoreductase (1.2.1.3), encoded by XP_007705119.1.
- Indole-3-acetamide + H2O => indole-3-acetate + ammonium in the cytosol. Indole-3-acetamide amidohydrolase (3.5.1.4), encoded by XP_007700650.1.

Genes: XP_007705480.1, XP_007696727.1, XP_007698677.1, XP_007696993.1, XP_007700006.1, XP_007705936.1, XP_007698207.1, XP_007703368.1, XP_007705201.1, XP_007705119.1, XP_007700650.1